Organism: Methanothermococcus okinawensis IH1, genome GCF_000179575.2 (Euryarchaeota); 1 of 18 orthologous groups of one pathway present.

- VirB11, Type IV secretion system ATPase VirB11/Archaellum biosynthesis ATPase ArlI/FlaI (COG0630): METOK_RS04690 (WP_013867073.1, 544 aa)
Not found in this genome: VirB1 (COG6031), VirB2 (COG3838), VirB3 (COG3702), VirB4 (COG3451), VirB5 (COG6032), VirB6 (COG3704), VirB7 (COG6033), VirB8 (COG3736), VirB9 (COG3504), VirB10 (COG2948), VirD2 (COG3843), VirD4 (COG3505), VirJ (COG3946), TraF (COG4959), TrbD (COG5268), TrbF (COG3701), TrbL (COG3846)

Pathway or system: Type IV secretion system.
